DUMP biosynthesis in Mycolicibacterium tokaiense

Class: Pyrimidine metabolism. Proteins placed by automatic annotation (unreviewed entries).

Sub-pathway: dUMP from dCTP
Step 1 of 1: dCTP deaminase (dUMP-forming) (EC 3.5.4.30). Genes: dcd (NCTC10821_03922, A0A378THV0)
  dCTP + 2 H2O = dUMP + NH4(+) + diphosphate [RHEA:19205]

Sub-pathway: dUMP from dCTP (dUTP route)
Step 2 of 2: dUTP diphosphatase (EC 3.6.1.23). Genes: dut (NCTC10821_00556, A0A378T8F2)
  dUTP + H2O = dUMP + diphosphate + H(+) [RHEA:10248]
